L-valine biosynthesis in Halopseudomonas xinjiangensis

Class: Amino-acid biosynthesis. Proteins placed by automatic annotation (unreviewed entries).

Sub-pathway: L-valine from pyruvate
Step 1 of 4: acetolactate synthase (EC 2.2.1.6). Genes: SAMN05216421_2470 (A0A1H1W308), SAMN05216421_2471 (A0A1H1W3I6)
  2 pyruvate + H(+) = (2S)-2-acetolactate + CO2 [RHEA:25249]
Step 2 of 4: ketol-acid reductoisomerase (NADP(+)) (EC 1.1.1.86); ketol-acid reductoisomerase [NAD(P)(+)] (EC 1.1.1.383). Genes: ilvC (SAMN05216421_2469, A0A1H1W4I3)
  (2R)-2,3-dihydroxy-3-methylbutanoate + NADP(+) = (2S)-2-acetolactate + NADPH + H(+) [RHEA:22068]
  (2R,3R)-2,3-dihydroxy-3-methylpentanoate + NADP(+) = (S)-2-ethyl-2-hydroxy-3-oxobutanoate + NADPH + H(+) [RHEA:13493]
Step 3 of 4: dihydroxy-acid dehydratase (EC 4.2.1.9). Genes: ilvD (SAMN05216421_0127, A0A1H1LE67), ilvD (SAMN05216421_0891, A0A1H1PD46)
  (2R,3R)-2,3-dihydroxy-3-methylpentanoate = (S)-3-methyl-2-oxopentanoate + H2O [RHEA:27694]
  (2R)-2,3-dihydroxy-3-methylbutanoate = 3-methyl-2-oxobutanoate + H2O [RHEA:24809]
Step 4 of 4: branched-chain-amino-acid transaminase (EC 2.6.1.42). Genes: ilvE (SAMN05216421_0331, A0A1H1LZ55)
  L-leucine + 2-oxoglutarate = 4-methyl-2-oxopentanoate + L-glutamate [RHEA:18321]
  L-isoleucine + 2-oxoglutarate = (S)-3-methyl-2-oxopentanoate + L-glutamate [RHEA:24801]
  L-valine + 2-oxoglutarate = 3-methyl-2-oxobutanoate + L-glutamate [RHEA:24813]
